Protein glycosylation in Promicromonospora citrea

Class: Protein modification. Proteins placed by automatic annotation (unreviewed entries).

Other members. Genes: GCM10010102_27760 (A0A8H9GJ76)
